# Protein homeostasis > ubiquitin-proteasome system > 26S proteasome > 19S regulatory particle > lid subcomplex > regulatory component RPN9

Organism: Manihot esculenta
Source: MapMan bin assignment (MapMan store resource 540)

Genes assigned to this bin (2):
- LOC110605240 (26S proteasome non-ATPase regulatory subunit 13 homolog B)
- LOC110601857 (26S proteasome non-ATPase regulatory subunit 13 homolog B)

Identifier: 19.2.5.2.2.6
Parent bin: Protein homeostasis > ubiquitin-proteasome system > 26S proteasome > 19S regulatory particle > lid subcomplex
